Progesterone-mediated oocyte maturation - Phaethon lepturus (White-tailed tropicbird)
KEGG pathway plet04914
Organism: Phaethon lepturus (White-tailed tropicbird) (Eukaryotes > Animals > Birds > other Neoaves)
Derived from the reference map by orthology, which does not show that the pathway is active here.
Class: Organismal Systems > Endocrine system

Xenopus oocytes are naturally arrested at G2 of meiosis I. Exposure to either insulin/IGF-1 or the steroid hormone progesterone breaks this arrest and induces resumption of the two meiotic division cycles and maturation of the oocyte into a mature, fertilizable egg. This process is termed oocyte maturation. The transition is accompanied by an increase in maturation promoting factor (MPF or Cdc2/cyclin B) which precedes germinal vesicle breakdown (GVBD). Most reports point towards the Mos-MEK1-ERK2 pathway [where ERK is an extracellular signal-related protein kinase, MEK is a MAPK/ERK kinase and Mos is a p42(MAPK) activator] and the polo-like kinase/CDC25 pathway as responsible for the activation of MPF in meiosis, most likely triggered by a decrease in cAMP.

[Interactions and regulation (reference wiring, genes placed by orthology)]
* SPDYA activates CDK1.
* 104614911 [GNAI]/104622035 [GNAI] inhibits ADCY5 group (ADCY5, ADCY7, ADCY8, ADCY9, 104617889 [ADCY2]).
* ADCY5 group is linked to 104618045 [PKA] via 3',5'-Cyclic AMP.
* AURKA activates CPEB4 group (CPEB4, CPEB2, CPEB3, CPEB1) by phosphorylation.
* HSP90AA1/HSP90AB1 activates MOS.
* MOS activates 104615077 [MAP2K1] by phosphorylation.
* 104615077 [MAP2K1] activates MAPK1 by phosphorylation.
* MAPK1 activates RPS6KA1/104614366 [RPS6KA] by phosphorylation.
* RPS6KA1/104614366 [RPS6KA] activates BUB1 by phosphorylation.
* BUB1 acts indirectly on MAD2L1/MAD2L2.
* MAD2L1/MAD2L2 inhibits FZR1.
* FZR1 acts indirectly on ANAPC2 group (ANAPC2, CDC27, ANAPC4, ANAPC5, CDC16, ANAPC7, CDC23, ANAPC10, ANAPC13, ANAPC15, ANAPC16, 104619486 [APC1]).
* PLK1 activates CDC25A by phosphorylation.
* CDC25A activates CDK1 by dephosphorylation.
* INS activates IGF1R.
* IGF1R acts indirectly on PIK3R2 group (PIK3R2, PIK3R3, PIK3CB, PIK3CA, PIK3CD) and 104615251 [KRAS].
* PIK3R2 group is linked to AKT2/AKT1/AKT3 via Phosphatidylinositol-3,4,5-trisphosphate/1-Phosphatidyl-1D-myo-inositol 3,4-bisphosphate.
* AKT2/AKT1/AKT3 activates PDE3B by phosphorylation.
* 104615251 [KRAS] activates BRAF/RAF1.
* IGF1 activates IGF1R.
* CCNB1 binds CDK1.

[Genes]
* PIK3R2 (104621033): phosphatidylinositol 3-kinase regulatory subunit beta [K02649]
* PIK3R3 (104623180): phosphatidylinositol 3-kinase regulatory subunit gamma [K02649]
* PIK3CB (104624332): phosphatidylinositol 4,5-bisphosphate 3-kinase catalytic subunit beta isoform [K00922; EC 2.7.1.153]
* PIK3CA (104620606): LOW QUALITY PROTEIN: phosphatidylinositol 4,5-bisphosphate 3-kinase catalytic subunit alpha isoform [K00922; EC 2.7.1.153]
* PIK3CD (104617346): phosphatidylinositol 4,5-bisphosphate 3-kinase catalytic subunit delta isoform [K00922; EC 2.7.1.153]
* MAPK8 (104620209): mitogen-activated protein kinase 8 isoform X1 [K04440; EC 2.7.11.24]
* MAPK10 (104624070): mitogen-activated protein kinase 10 isoform X1 [K04440; EC 2.7.11.24]
* MAPK9 (104622174): mitogen-activated protein kinase 9 isoform X1 [K04440; EC 2.7.11.24]
* 104618194: mitogen-activated protein kinase 12-like [K04441; EC 2.7.11.24]
* 104618865: mitogen-activated protein kinase 13-like [K04441; EC 2.7.11.24]
* MAPK14 (104618866): mitogen-activated protein kinase 14 [K04441; EC 2.7.11.24]
* MAPK11 (104628347): mitogen-activated protein kinase 11 [K04441; EC 2.7.11.24]
* 104614911: guanine nucleotide-binding protein G(i) subunit alpha-1 [K04630]
* 104622035: guanine nucleotide-binding protein G(k) subunit alpha [K04630]
* 104617889: adenylate cyclase type 2-like [K08042; EC 4.6.1.1]
* ADCY5 (104625212): adenylate cyclase type 5 [K08045; EC 4.6.1.1]
* ADCY7 (104617349): adenylate cyclase type 7 [K08047; EC 4.6.1.1]
* ADCY8 (104619139): adenylate cyclase type 8 [K08048; EC 4.6.1.1]
* ADCY9 (104620463): LOW QUALITY PROTEIN: adenylate cyclase type 9 [K08049; EC 4.6.1.1]
* 104618045: cAMP-dependent protein kinase catalytic subunit beta [K04345; EC 2.7.11.11]
* AURKA (104616345): LOW QUALITY PROTEIN: aurora kinase A [K11481; EC 2.7.11.1]
* CPEB4 (104624417): cytoplasmic polyadenylation element-binding protein 4 [K02602]
* CPEB2 (104626441): cytoplasmic polyadenylation element-binding protein 2 [K02602]
* CPEB3 (104621926): cytoplasmic polyadenylation element-binding protein 3 [K02602]
* CPEB1 (104618923): cytoplasmic polyadenylation element-binding protein 1 [K02602]
* SPDYA (104613587): speedy protein A [K08694]
* CDK1 (104628265): cyclin-dependent kinase 1 isoform X1 [K02087; EC 2.7.11.22, 2.7.11.23]
* CCNA1 (104620233): cyclin-A1 [K06627]
* CCNA2 (104615136): cyclin-A2 [K06627]
* MOS (104627989): proto-oncogene serine/threonine-protein kinase mos [K04367; EC 2.7.11.1]
* HSP90AA1 (104626364): heat shock protein HSP 90-alpha [K04079]
* HSP90AB1 (104627702): heat shock protein HSP 90-beta isoform X1 [K04079]
* 104615077: dual specificity mitogen-activated protein kinase kinase 1 [K04368; EC 2.7.12.2]
* MAPK1 (104626425): mitogen-activated protein kinase 1 [K04371; EC 2.7.11.24]
* RPS6KA1 (104622701): ribosomal protein S6 kinase alpha-1 [K04373; EC 2.7.11.1]
* 104614366: ribosomal protein S6 kinase alpha-6 [K04373; EC 2.7.11.1]
* CCNB1 (104620335): G2/mitotic-specific cyclin-B1 [K05868]
* CCNB2 (104614647): G2/mitotic-specific cyclin-B2 [K21770]
* STK10 (104618014): LOW QUALITY PROTEIN: serine/threonine-protein kinase 10 [K08837; EC 2.7.11.1]
* PLK1 (104623054): serine/threonine-protein kinase PLK1 [K06631; EC 2.7.11.21]
* CDC25A (104614013): M-phase inducer phosphatase 1 [K06645; EC 3.1.3.48]
* INS (104617306): insulin [K04526]
* IGF1 (104620835): insulin-like growth factor I [K05459]
* IGF1R (104621030): insulin-like growth factor 1 receptor [K05087; EC 2.7.10.1]
* AKT2 (104624254): RAC-beta serine/threonine-protein kinase [K04456; EC 2.7.11.1]
* AKT1 (104622496): RAC-alpha serine/threonine-protein kinase [K04456; EC 2.7.11.1]
* AKT3 (104622682): RAC-gamma serine/threonine-protein kinase [K04456; EC 2.7.11.1]
* PDE3B (104620108): LOW QUALITY PROTEIN: cGMP-inhibited 3',5'-cyclic phosphodiesterase B [K13296; EC 3.1.4.17]
* 104615251: GTPase KRas [K07827]
* BRAF (104625045): serine/threonine-protein kinase B-raf [K04365; EC 2.7.11.1]
* RAF1 (104627321): RAF proto-oncogene serine/threonine-protein kinase isoform X1 [K04366; EC 2.7.11.1]
* BUB1 (104613622): mitotic checkpoint serine/threonine-protein kinase BUB1 [K02178; EC 2.7.11.1]
* MAD2L1 (104614691): mitotic spindle assembly checkpoint protein MAD2A [K02537]
* MAD2L2 (104614928): mitotic spindle assembly checkpoint protein MAD2B [K13728]
* FZR1 (104616494): fizzy-related protein homolog isoform X1 [K03364]
* 104619486: LOW QUALITY PROTEIN: anaphase-promoting complex subunit 1 [K03348]
* ANAPC2 (104621681): anaphase-promoting complex subunit 2 [K03349]
* CDC27 (104616404): LOW QUALITY PROTEIN: cell division cycle protein 27 homolog [K03350]
* ANAPC4 (104614200): anaphase-promoting complex subunit 4 [K03351]
* ANAPC5 (104614041): anaphase-promoting complex subunit 5 [K03352]
* CDC16 (104625580): cell division cycle protein 16 homolog [K03353]
* ANAPC7 (104622647): LOW QUALITY PROTEIN: anaphase-promoting complex subunit 7 [K03354]
* CDC23 (104614239): cell division cycle protein 23 homolog [K03355]
* ANAPC10 (104617748): anaphase-promoting complex subunit 10 [K03357]
* ANAPC13 (104620093): anaphase-promoting complex subunit 13 [K12456]
* ANAPC15 (104625554): anaphase-promoting complex subunit 15 [K25228]
* ANAPC16 (104628320): anaphase-promoting complex subunit 16 isoform X1 [K25229]
